Selenocysteinyl-tRNA(Sec) biosynthesis in Cutibacterium avidum ATCC 25577

Class: Aminoacyl-tRNA biosynthesis. Proteins placed by automatic annotation (unreviewed entries).

Sub-pathway: L-seryl-tRNA(Sec) from L-serine and tRNA(Sec)
Step 1 of 1: serine--tRNA ligase (EC 6.1.1.11). Genes: serS (HMPREF9153_0896, G4CWI9)
  tRNA(Ser) + L-serine + ATP = L-seryl-tRNA(Ser) + AMP + diphosphate + H(+) [RHEA:12292]
  tRNA(Sec) + L-serine + ATP = L-seryl-tRNA(Sec) + AMP + diphosphate + H(+) [RHEA:42580]
